# Glycine, serine and threonine metabolism - Corynebacterium testudinoris
KEGG pathway cted00260
Organism: Corynebacterium testudinoris (Prokaryotes > Bacteria > Actinomycetota > Corynebacterium)
The steps and any description are KEGG's general ones. This genome's genes are matched to them by orthology.
Class: Metabolism > Amino acid metabolism

Serine is derived from 3-phospho-D-glycerate, an intermediate of glycolysis, and glycine is derived from serine. Threonine is an essential amino acid, which animals cannot synthesize. In bacteria and plants, threonine is derived from aspartate.

[Threonine biosynthesis, aspartate => homoserine => threonine (module M00018, complete in this genome)]
1. L-Aspartate => 4-Phospho-L-aspartate. ATP + L-Aspartate <=> ADP + 4-Phospho-L-aspartate (R00480, EC 2.7.2.4). Catalysed by aspartate kinase: lysC (CTEST_01060).
2. 4-Phospho-L-aspartate => L-Aspartate 4-semialdehyde. L-Aspartate 4-semialdehyde + Orthophosphate + NADP+ <=> 4-Phospho-L-aspartate + NADPH + H+ (R02291, EC 1.2.1.11). Catalysed by aspartate-semialdehyde dehydrogenase: asd (CTEST_01065).
3. L-Aspartate 4-semialdehyde <=> L-Homoserine. L-Homoserine + NAD+ <=> L-Aspartate 4-semialdehyde + NADH + H+ (R01773, EC 1.1.1.3). Catalysed by homoserine dehydrogenase: hom (CTEST_05200). Alternatively: L-Homoserine + NADP+ <=> L-Aspartate 4-semialdehyde + NADPH + H+ (R01775, EC 1.1.1.3). Catalysed by homoserine dehydrogenase: hom.
4. L-Homoserine => O-Phospho-L-homoserine. ATP + L-Homoserine <=> ADP + O-Phospho-L-homoserine (R01771, EC 2.7.1.39). Catalysed by homoserine kinase: thrB (CTEST_05205).
5. O-Phospho-L-homoserine => L-Threonine. O-Phospho-L-homoserine + H2O <=> L-Threonine + Orthophosphate (R01466, EC 4.2.3.1). Catalysed by threonine synthase: thrC (CTEST_09250).

[Serine biosynthesis, glycerate-3P => serine (module M00020, complete in this genome)]
1. 3-Phospho-D-glycerate <=> 3-Phosphonooxypyruvate. 3-Phospho-D-glycerate + NAD+ <=> 3-Phosphonooxypyruvate + NADH + H+ (R01513, EC 1.1.1.95). Catalysed by D-3-phosphoglycerate dehydrogenase / 2-oxoglutarate reductase: serA (CTEST_05665).
2. 3-Phosphonooxypyruvate <=> O-Phospho-L-serine. O-Phospho-L-serine + 2-Oxoglutarate <=> 3-Phosphonooxypyruvate + L-Glutamate (R04173, EC 2.6.1.52). Catalysed by phosphoserine aminotransferase: serC (CTEST_03545).
3. O-Phospho-L-serine => L-Serine. O-Phospho-L-serine + H2O <=> L-Serine + Orthophosphate (R00582, EC 3.1.3.3). Catalysed by phosphoserine phosphatase: serB (CTEST_10795).

[Glycine cleavage system (module M00621, complete in this genome)]
1. Glycine + Lipoylprotein <=> [Protein]-S8-aminomethyldihydrolipoyllysine + CO2 (R03425, EC 1.4.4.2). Catalysed by glycine cleavage system P protein (glycine dehydrogenase): gcvP (CTEST_09145).
2. [Protein]-S8-aminomethyldihydrolipoyllysine + Tetrahydrofolate <=> Dihydrolipoylprotein + 5,10-Methylenetetrahydrofolate + Ammonia (R04125, EC 2.1.2.10). Catalysed by glycine cleavage system T protein (aminomethyltransferase): gcvT (CTEST_09150).
3. Dihydrolipoylprotein => Lipoylprotein. Dihydrolipoylprotein + NAD+ <=> Lipoylprotein + NADH + H+ (R03815, EC 1.8.1.4). Catalysed by dihydrolipoyl dehydrogenase: lpd (CTEST_01445).
4. From the substrate of step 2: Glycine + Tetrahydrofolate => Ammonia + 5,10-Methylenetetrahydrofolate. Glycine + Tetrahydrofolate + NAD+ <=> 5,10-Methylenetetrahydrofolate + Ammonia + CO2 + NADH + H+ (R01221, EC 1.4.1.27). Catalysed by glycine cleavage system P protein (glycine dehydrogenase): gcvP; dihydrolipoyl dehydrogenase: lpd; glycine cleavage system T protein (aminomethyltransferase): gcvT; glycine cleavage system H protein: gcvH (CTEST_09155).

[Further reactions]
Glycine <=> L-Serine. 5,10-Methylenetetrahydrofolate + Glycine + H2O <=> Tetrahydrofolate + L-Serine (R00945, EC 2.1.2.1). Catalysed by glycine hydroxymethyltransferase: glyA (CTEST_04360).
L-Serine => Pyruvate. L-Serine <=> Pyruvate + Ammonia (R00220, EC 4.3.1.17, 4.3.1.19). Catalysed by L-serine dehydratase: sdaA (CTEST_07365); threonine dehydratase: ilvA (CTEST_08815).
L-Threonine => 2-Oxobutanoate. L-Threonine <=> 2-Oxobutanoate + Ammonia (R00996, EC 4.3.1.19). Catalysed by threonine dehydratase: ilvA.
L-Serine => L-Tryptophan. L-Serine + Indoleglycerol phosphate <=> L-Tryptophan + D-Glyceraldehyde 3-phosphate + H2O (R02722, EC 4.2.1.20). Catalysed by tryptophan synthase alpha chain: trpA (CTEST_12985); tryptophan synthase beta chain: trpB2 (CTEST_11340), trpB (CTEST_12980).
D-Glycerate => 2-Phospho-D-glycerate. D-Glycerate + ATP <=> 2-Phospho-D-glycerate + ADP (R08572, EC 2.7.1.165). Catalysed by glycerate 2-kinase: CTEST_08620, CTEST_10325.
2-Phospho-D-glycerate <=> 3-Phospho-D-glycerate (R01518, EC 5.4.2.11). Catalysed by 2,3-bisphosphoglycerate-dependent phosphoglycerate mutase: gpmA (CTEST_01570).

[Compounds on the reference map, across all species]
CO2; Ammonia; Pyruvate; Glycine; Glyoxylate; L-Aspartate; L-Serine; L-Tryptophan; L-Cysteine; Tetrahydrofolate; 2-Oxobutanoate; Choline; 5,10-Methylenetetrahydrofolate; Hydroxypyruvate; L-Threonine; 3-Phospho-D-glycerate; Sarcosine; D-Glycerate; L-Homoserine; Creatine; 5-Aminolevulinate; L-Aspartate 4-semialdehyde; Methylglyoxal; Betaine aldehyde; Guanidinoacetate; 2-Phospho-D-glycerate; Betaine; D-Serine; 1,3-Diaminopropane; O-Phospho-L-serine; N,N-Dimethylglycine; O-Phospho-L-homoserine; [Protein]-S8-aminomethyldihydrolipoyllysine; Aminoacetone; Lipoylprotein; L-Cystathionine; Phosphatidylserine; Dihydrolipoylprotein; 4-Phospho-L-aspartate; (R)-1-Aminopropan-2-ol; 3-Phosphonooxypyruvate; L-2,4-Diaminobutanoate; L-2-Amino-3-oxobutanoic acid; L-Allothreonine; Ectoine; N(gamma)-Acetyldiaminobutyrate; 5-Hydroxyectoine; N(alpha)-Acetyl-L-2,4-diaminobutyrate

[Modules complete in this genome]
Serine biosynthesis, glycerate-3P => serine (M00020)
Threonine biosynthesis, aspartate => homoserine => threonine (M00018)
Glycine cleavage system (M00621)

[Related pathways]
Glycolysis / Gluconeogenesis; Citrate cycle (TCA cycle); Purine metabolism; Alanine, aspartate and glutamate metabolism; Cysteine and methionine metabolism; Valine, leucine and isoleucine biosynthesis; Lysine biosynthesis; Arginine and proline metabolism; Cyanoamino acid metabolism; D-Amino acid metabolism; Glycerophospholipid metabolism; Sphingolipid metabolism; Pyruvate metabolism; Glyoxylate and dicarboxylate metabolism; Propanoate metabolism; Methane metabolism; Porphyrin metabolism; Sulfur metabolism
